UDP-N-acetyl-alpha-D-glucosamine biosynthesis in Halorubrum persicum

Class: Nucleotide-sugar biosynthesis. Proteins placed by automatic annotation (unreviewed entries).

Sub-pathway: UDP-N-acetyl-alpha-D-glucosamine from N-acetyl-alpha-D-glucosamine 1-phosphate
Step 1 of 1: UDP-N-acetylglucosamine diphosphorylase (EC 2.7.7.23); glucosamine-1-phosphate N-acetyltransferase (EC 2.3.1.157). Genes: DJ69_07570 (A0A2G1WJI7)
  N-acetyl-alpha-D-glucosamine 1-phosphate + UTP + H(+) = UDP-N-acetyl-alpha-D-glucosamine + diphosphate [RHEA:13509]
  alpha-D-glucosamine 1-phosphate + acetyl-CoA = N-acetyl-alpha-D-glucosamine 1-phosphate + CoA + H(+) [RHEA:13725]
